D-Amino acid metabolism - Dryobates pubescens (Downy woodpecker)
KEGG pathway dpub00470
Organism: Dryobates pubescens (Downy woodpecker) (Eukaryotes > Animals > Birds > other Telluraves)
Projected from a reference pathway through KEGG orthologs, so not all of it need apply to this organism.
Class: Metabolism > Metabolism of other amino acids

## Reactions
cis-4-Hydroxy-D-proline => 1-Pyrroline-4-hydroxy-2-carboxylate. cis-4-Hydroxy-D-proline + Oxygen <=> 1-Pyrroline-4-hydroxy-2-carboxylate + Hydrogen peroxide (R04221, EC 1.4.3.3). Catalysed by D-amino-acid oxidase: DAO (104308498).
D-Ornithine => 5-Amino-2-oxopentanoic acid. D-Ornithine + H2O + Oxygen <=> 5-Amino-2-oxopentanoic acid + Ammonia + Hydrogen peroxide (R02457, EC 1.4.3.3). Catalysed by D-amino-acid oxidase: DAO.
D-Arginine => 5-Guanidino-2-oxopentanoate. D-Arginine + H2O + Oxygen <=> 5-Guanidino-2-oxopentanoate + Ammonia + Hydrogen peroxide (R02923, EC 1.4.3.3). Catalysed by D-amino-acid oxidase: DAO.
D-Aspartate => Oxaloacetate. D-Aspartate + H2O + Oxygen <=> Oxaloacetate + Ammonia + Hydrogen peroxide (R00359, EC 1.4.3.1). Catalysed by D-aspartate oxidase: DDO (104296610).
D-Glutamine => D-Glutamate. D-Glutamine + H2O <=> D-Glutamate + Ammonia (R01579, EC 3.5.1.2). Catalysed by glutaminase: GLS (104309856).
D-Glutamate => 5-Oxo-D-proline. D-Glutamate <=> 5-Oxo-D-proline + H2O (R01583, EC 4.2.1.48). Catalysed by D-glutamate cyclase: DGLUCY (104304113).
L-Serine <=> D-Serine (R00589, EC 5.1.1.18). Catalysed by serine racemase: SRR (104302837).
D-Serine <=> Pyruvate. D-Serine <=> Pyruvate + Ammonia (R00221, EC 4.3.1.18). Catalysed by D-serine ammonia-lyase: 104306777.
D-Proline => 1-Pyrroline-2-carboxylate. D-Proline + Oxygen <=> 1-Pyrroline-2-carboxylate + Hydrogen peroxide (R02894, EC 1.4.3.3). Catalysed by D-amino-acid oxidase: DAO.
